A KEGG organism pathway
Organism: Rhodococcus qingshengii (Prokaryotes > Bacteria > Actinomycetota > Rhodococcus)
Genes are placed on KEGG's reference pathway by orthology. The organism may not use every step.

## Genes
arc (C1M55_15845): proteasome-associated ATPase [K13527]
prcA (C1M55_15815): proteasome subunit alpha [K03432; EC 3.4.25.1]
prcB (C1M55_15820): proteasome subunit beta [K03433; EC 3.4.25.1]

Name of this pathway: Proteasome - Rhodococcus qingshengii
KEGG pathway rqi03050
Class: Genetic Information Processing > Folding, sorting and degradation
